LOC106336537 targets
Brassica oleracea, PlantRegMap

Product: NAC domain-containing protein 53
Method: promoter motif matches that lie in conserved elements or pass the FunTFBS conservation filter

Targets with a functional binding site (FunTFBS) (105):
LOC106311393, LOC106328560, LOC106302683, LOC106309418, LOC106339251, LOC106320061, LOC106335734, LOC106304563, LOC106300724, LOC106308841, LOC106342821, LOC106338025, LOC106298649, LOC106320547, LOC106320373, LOC106305484, LOC106334215, LOC106314023, LOC106330255, LOC106333753, LOC106329400, LOC106326043, LOC106316648, LOC106304311, LOC106312134,
LOC106300960, LOC106298984, LOC106340292, LOC106320369, LOC106330251, LOC106334964, LOC106299149, LOC106332289, LOC106333165, LOC106339967, LOC106315015, LOC106302668, LOC106307943, LOC106327570, LOC106327382, LOC106334834, LOC106323478, LOC106340606, LOC106299441, LOC106324377, LOC106300413, LOC106316218, LOC106311758, LOC106320727, LOC106301669,
LOC106314063, LOC106337735, LOC106308864, LOC106299955, LOC106329162, LOC106294730, LOC106318988, LOC106318430, LOC106311192, LOC106341123, LOC106329403, LOC106317597, LOC106304679, LOC106297120, LOC106302648, LOC106333655, LOC106324390, LOC106325818, LOC106309172, LOC106328345, LOC106314010, LOC106325806, LOC106303919, LOC106334347, LOC106341923,
LOC106293600, LOC106302934, LOC106296597, LOC106325476, LOC106293583, LOC106296988, LOC106330617, LOC106318823, LOC106294720, LOC106320600, LOC106309437, LOC106295387, LOC106313510, LOC106299080, LOC106313771, LOC106305352, LOC106336153, LOC106316075, LOC106325538, LOC106331547, LOC106341590, LOC106299312, LOC106294719, LOC106299904, LOC106323810,
LOC106320545, LOC106293673, LOC106330045, LOC106333928, LOC106333362

Targets with a motif in a conserved element (434):
LOC106292243, LOC106292445, LOC106292544, LOC106292576, LOC106292588, LOC106292674, LOC106292707, LOC106292956, LOC106293211, LOC106293283, LOC106293322, LOC106293367, LOC106293395, LOC106293808, LOC106293948, LOC106294440, LOC106294441, LOC106294837, LOC106294893, LOC106294963, LOC106295021, LOC106295102, LOC106295264, LOC106295404, LOC106295489,
LOC106295533, LOC106295704, LOC106295869, LOC106296197, LOC106296317, LOC106296508, LOC106296690, LOC106296845, LOC106297379, LOC106297584, LOC106297726, LOC106297828, LOC106297926, LOC106298123, LOC106298151, LOC106298679, LOC106298694, LOC106298804, LOC106298812, LOC106299050, LOC106299129, LOC106299161, LOC106299162, LOC106299303, LOC106299943,
LOC106300023, LOC106300072, LOC106300326, LOC106300356, LOC106300475, LOC106300510, LOC106300587, LOC106300615, LOC106300625, LOC106300871, LOC106301113, LOC106301254, LOC106301393, LOC106301746, LOC106301759, LOC106301778, LOC106301876, LOC106302110, LOC106302147, LOC106302316, LOC106302771, LOC106302811, LOC106302947, LOC106302972, LOC106303105,
LOC106303244, LOC106303301, LOC106303302, LOC106303305, LOC106303307, LOC106303372, LOC106303650, LOC106303721, LOC106303751, LOC106303777, LOC106303813, LOC106303892, LOC106303940, LOC106304015, LOC106304019, LOC106304538, LOC106304616, LOC106304648, LOC106305040, LOC106305044, LOC106305144, LOC106305224, LOC106305306, LOC106305467, LOC106305587,
LOC106305599, LOC106305674, LOC106305681, LOC106305725, LOC106305957, LOC106306112, LOC106306312, LOC106306374, LOC106306546, LOC106306582, LOC106306607, LOC106306697, LOC106307170, LOC106307203, LOC106307262, LOC106307289, LOC106307329, LOC106307501, LOC106307622, LOC106307888, LOC106307915, LOC106307921, LOC106307967, LOC106307980, LOC106308124,
LOC106308282, LOC106308302, LOC106308366, LOC106308385, LOC106308719, LOC106308777, LOC106308806, LOC106309156, LOC106309273, LOC106309401, LOC106309597, LOC106309722, LOC106309803, LOC106309824, LOC106309855, LOC106309859, LOC106310140, LOC106310518, LOC106310658, LOC106310689, LOC106310754, LOC106310772, LOC106310897, LOC106311082, LOC106311089,
LOC106311090, LOC106311218, LOC106311225, LOC106311314, LOC106311382, LOC106311396, LOC106311456, LOC106311498, LOC106311518, LOC106311687, LOC106312113, LOC106312409, LOC106312443, LOC106312550, LOC106312678, LOC106312716, LOC106313005, LOC106313017, LOC106313297, LOC106313307, LOC106313311, LOC106313334, LOC106313344, LOC106313374, LOC106313383,
LOC106313918, LOC106313920, LOC106313927, LOC106313957, LOC106314041, LOC106314274, LOC106314292, LOC106314362, LOC106314572, LOC106314650, LOC106314960, LOC106315009, LOC106315144, LOC106315423, LOC106315673, LOC106315889, LOC106315980, LOC106315995, LOC106316099, LOC106316242, LOC106316267, LOC106316320, LOC106316334, LOC106316436, LOC106316462,
LOC106316491, LOC106316606, LOC106316690, LOC106316709, LOC106316734, LOC106316954, LOC106317001, LOC106317064, LOC106317189, LOC106317202, LOC106317283, LOC106317347, LOC106317356, LOC106317445, LOC106317587, LOC106317823, LOC106317839, LOC106317846, LOC106317875, LOC106317940, LOC106318267, LOC106318460, LOC106318772, LOC106318934, LOC106318999,
LOC106319190, LOC106319211, LOC106319282, LOC106319421, LOC106319509, LOC106319834, LOC106320099, LOC106320220, LOC106320663, LOC106320855, LOC106321004, LOC106321006, LOC106321051, LOC106321165, LOC106322472, LOC106322482, LOC106322489, LOC106322661, LOC106322878, LOC106322924, LOC106322958, LOC106322970, LOC106323027, LOC106323049, LOC106323059,
LOC106323093, LOC106323100, LOC106323195, LOC106323223, LOC106323224, LOC106323255, LOC106323429, LOC106323694, LOC106323696, LOC106323746, LOC106323789, LOC106324004, LOC106324051, LOC106324137, LOC106324142, LOC106324352, LOC106324403, LOC106324485, LOC106324656, LOC106324667, LOC106324721, LOC106324947, LOC106325087, LOC106325092, LOC106325184,
LOC106325205, LOC106325284, LOC106325296, LOC106325514, LOC106325595, LOC106325634, LOC106325752, LOC106325886, LOC106326128, LOC106326237, LOC106326355, LOC106326402, LOC106326424, LOC106326499, LOC106326569, LOC106326948, LOC106326965, LOC106326970, LOC106327151, LOC106327163, LOC106327353, LOC106327654, LOC106327665, LOC106327881, LOC106327957,
LOC106328117, LOC106328137, LOC106328733, LOC106328925, LOC106329034, LOC106329051, LOC106329064, LOC106329596, LOC106329632, LOC106329677, LOC106329975, LOC106330131, LOC106330189, LOC106330198, LOC106330928, LOC106331000, LOC106331132, LOC106331158, LOC106331258, LOC106331334, LOC106331493, LOC106331540, LOC106332121, LOC106332249, LOC106332282,
LOC106332619, LOC106332891, LOC106332928, LOC106333351, LOC106333428, LOC106333445, LOC106333557, LOC106333693, LOC106333710, LOC106333747, LOC106333756, LOC106333758, LOC106333872, LOC106333953, LOC106334131, LOC106334177, LOC106334179, LOC106334217, LOC106334264, LOC106334289, LOC106334344, LOC106334421, LOC106334532, LOC106334567, LOC106334683,
LOC106334960, LOC106335131, LOC106335167, LOC106335825, LOC106335869, LOC106336149, LOC106336175, LOC106336252, LOC106336375, LOC106336458, LOC106336495, LOC106336565, LOC106336759, LOC106336922, LOC106336938, LOC106337026, LOC106337097, LOC106337144, LOC106337189, LOC106337419, LOC106338465, LOC106338482, LOC106338945, LOC106338946, LOC106338960,
LOC106339058, LOC106339073, LOC106339084, LOC106339370, LOC106339822, LOC106339932, LOC106340081, LOC106340200, LOC106340264, LOC106340581, LOC106340595, LOC106340647, LOC106340662, LOC106340891, LOC106340977, LOC106341020, LOC106341127, LOC106341148, LOC106341168, LOC106341243, LOC106341322, LOC106341340, LOC106341358, LOC106341386, LOC106341471,
LOC106341910, LOC106342387, LOC106342402, LOC106342471, LOC106342520, LOC106342610, LOC106342710, LOC106342938, LOC106343094, LOC106343191, LOC106343297, LOC106343322, LOC106343605, LOC106343618, LOC106343987, LOC106344025, LOC106344062, LOC106344580, LOC106344753, nad1, nad3, orf108b, orf115d, orf123, orf147,
TRNAA-CGC, TRNAC-GCA, TRNAD-GUC, TRNAK-CUU, TRNAR-UCU, TRNAS-GCU, TRNAT-CGU, TRNAV-AAC, TRNAW-CCA
